Fluorobenzoate degradation - Qipengyuania gelatinilytica
KEGG pathway qge00364
Organism: Qipengyuania gelatinilytica (Prokaryotes > Bacteria > Alphaproteobacteria > Qipengyuania)
Projected from a reference pathway through KEGG orthologs, so not all of it need apply to this organism.
Class: Metabolism > Xenobiotics biodegradation and metabolism

## Reactions
* 5-Fluoromuconolactone => 2-Maleylacetate. 5-Fluoromuconolactone + H2O <=> 2-Maleylacetate + Hydrofluoric acid (R08120, EC 3.1.1.45). Catalysed by carboxymethylenebutenolidase: K3136_06730, K3136_08620.
* 4-Fluoromuconolactone => 2-Maleylacetate. 4-Fluoromuconolactone + H2O <=> 2-Maleylacetate + Hydrofluoric acid (R08121, EC 3.1.1.45). Catalysed by carboxymethylenebutenolidase: K3136_06730, K3136_08620.
